Organism: Phyllostachys edulis
Source: MapMan bin assignment (PLAZA 5.0)

Genes assigned to this bin (1):
- PH02Gene41189

MapMan bin: Coenzyme metabolism > biotin biosynthesis > 7-keto-8-aminopelargonic acid (KAPA) synthase
Identifier: 7.6.1
Parent bin: Coenzyme metabolism > biotin biosynthesis
